A KEGG organism pathway
Organism: Rhinopithecus roxellana (golden snub-nosed monkey) (Eukaryotes > Animals > Mammals > Primates)
Genes are placed on KEGG's reference pathway by orthology. The organism may not use every step.

Interactions and regulation (reference wiring, genes placed by orthology):
  TP53 indirectly activates SCO2.
  SIRT6 inhibits MYC and HIF1A.
  KIT group (KIT, MET, RET, EGFR, ERBB2, NTRK1, NTRK3, PDGFRA, PDGFRB, FGFR1, FGFR2, FGFR3, FLT3) indirectly activates HRAS/KRAS/NRAS.
  HRAS/KRAS/NRAS activates RAF1.
  RAF1 activates MAP2K1/MAP2K2 by phosphorylation.
  MAP2K1/MAP2K2 activates MAPK1/MAPK3 by phosphorylation.
  MAPK1/MAPK3 activates MYC by phosphorylation.
  MYC induces expression of GLS2/GLS, SLC1A5, SLC2A2, SLC2A1, HKDC1 group (HKDC1, HK1, HK3, HK2), PGAM2 group (PGAM2, PGAM1, 104675028 [PGAM], 104658090 [PGAM]), PKM and LDHB group (LDHB, LDHAL6B, LDHAL6A, 104667649 [LDH], 104667673 [LDH], 104670932 [LDH], 104678767 [LDH], 104654583 [LDH], 104657046 [LDH], 104667485 [LDH], 104669589 [LDH], 104657497 [LDH], 104667647 [LDH], 104682736 [LDH], 115894908 [LDH]).
  TP53 has lost its interaction with SCO2.
  TP53 has lost its interaction with G6PD and SLC2A1/SLC2A2.
  SIRT6 has lost its interaction with MYC and HIF1A.
  HIF1A induces expression of SLC2A1, HKDC1 group, PGAM2 group, LDHB group, PKM, PFKL/PFKP/PFKM and PDK1.
  EGFR indirectly activates PIK3CD group (PIK3CD, PIK3CB, PIK3CA, PIK3R3, PIK3R1, PIK3R2).
  PIK3CD group indirectly activates AKT1 group (AKT1, AKT2, AKT3, 115893905 [AKT]).
  AKT1 group indirectly activates MTOR.
  MTOR indirectly activates HIF1A and SLC7A5.
  ERBB2 indirectly activates PIK3CD group.
  MET indirectly activates PIK3CD group.
  TP53 has lost its interaction with TIGAR and PTEN.
  PDK1 inhibits PDHA2/PDHA1/PDHB.

Genes:
  SLC2A1 (104669015): solute carrier family 2, facilitated glucose transporter member 1 [K07299]
  SLC2A2 (104660535): solute carrier family 2, facilitated glucose transporter member 2 isoform X1 [K07593]
  GCK (104671144): hexokinase-4 isoform X1 [K12407; EC 2.7.1.2]
  PKM (104663550): pyruvate kinase PKM isoform X1 [K00873; EC 2.7.1.40]
  PDHA2 (104679850): pyruvate dehydrogenase E1 component subunit alpha, testis-specific form, mitochondrial isoform X1 [K00161; EC 1.2.4.1]
  PDHA1 (104682411): pyruvate dehydrogenase E1 component subunit alpha, somatic form, mitochondrial [K00161; EC 1.2.4.1]
  PDHB (104660196): pyruvate dehydrogenase E1 component subunit beta, mitochondrial [K00162; EC 1.2.4.1]
  PDK1 (104673517): pyruvate dehydrogenase (acetyl-transferring) kinase isozyme 1, mitochondrial [K12077; EC 2.7.11.2]
  TP53 (104661662): cellular tumor antigen p53 [K04451]
  SCO2 (104655473): protein SCO2 homolog, mitochondrial isoform X2 [K23755]
  SLC1A5 (104673399): neutral amino acid transporter B(0) isoform X1 [K05616]
  SIRT3 (104672643): NAD-dependent protein deacetylase sirtuin-3, mitochondrial isoform X1 [K11413; EC 2.3.1.286]
  SLC16A3 (104654987): monocarboxylate transporter 4 [K08180]
  SIRT6 (104665427): NAD-dependent protein deacetylase sirtuin-6 isoform X1 [K11416; EC 2.3.1.286]
  MYC (104674798): myc proto-oncogene protein [K04377]
  HIF1A (104655242): hypoxia-inducible factor 1-alpha isoform X2 [K08268]
  KIT (104658855): mast/stem cell growth factor receptor Kit isoform X1 [K05091; EC 2.7.10.1]
  MET (104682633): hepatocyte growth factor receptor [K05099; EC 2.7.10.1]
  RET (104653928): proto-oncogene tyrosine-protein kinase receptor Ret isoform X1 [K05126; EC 2.7.10.1]
  EGFR (104675886): LOW QUALITY PROTEIN: epidermal growth factor receptor [K04361; EC 2.7.10.1]
  ERBB2 (104674848): receptor tyrosine-protein kinase erbB-2 [K05083; EC 2.7.10.1]
  NTRK1 (104676442): high affinity nerve growth factor receptor [K03176; EC 2.7.10.1]
  NTRK3 (104661599): NT-3 growth factor receptor isoform X3 [K05101; EC 2.7.10.1]
  PDGFRA (104658857): platelet-derived growth factor receptor alpha isoform X1 [K04363; EC 2.7.10.1]
  PDGFRB (104670408): platelet-derived growth factor receptor beta [K05089; EC 2.7.10.1]
  FGFR1 (104679640): fibroblast growth factor receptor 1 isoform X2 [K04362; EC 2.7.10.1]
  FGFR2 (104675847): fibroblast growth factor receptor 2 isoform X3 [K05093; EC 2.7.10.1]
  FGFR3 (104678934): fibroblast growth factor receptor 3 isoform X1 [K05094; EC 2.7.10.1]
  FLT3 (104661678): receptor-type tyrosine-protein kinase FLT3 isoform X1 [K05092; EC 2.7.10.1]
  HRAS (104654600): GTPase HRas isoform X1 [K02833]
  KRAS (104670041): GTPase KRas isoform X1 [K07827]
  NRAS (104669078): GTPase NRas [K07828]
  RAF1 (104673299): RAF proto-oncogene serine/threonine-protein kinase isoform X2 [K04366; EC 2.7.11.1]
  MAP2K1 (104662575): dual specificity mitogen-activated protein kinase kinase 1 [K04368; EC 2.7.12.2]
  MAP2K2 (104665487): dual specificity mitogen-activated protein kinase kinase 2 [K04369; EC 2.7.12.2]
  MAPK1 (104676897): mitogen-activated protein kinase 1 [K04371; EC 2.7.11.24]
  MAPK3 (104681150): LOW QUALITY PROTEIN: mitogen-activated protein kinase 3 [K04371; EC 2.7.11.24]
  GLS2 (104673669): glutaminase liver isoform, mitochondrial [K01425; EC 3.5.1.2]
  GLS (104675281): glutaminase kidney isoform, mitochondrial isoform X1 [K01425; EC 3.5.1.2]
  G6PD (104667047): glucose-6-phosphate 1-dehydrogenase isoform X5 [K00036; EC 1.1.1.49, 1.1.1.363]
  HKDC1 (104661961): hexokinase HKDC1 isoform X1 [K00844; EC 2.7.1.1]
  HK1 (104661963): hexokinase-1 isoform X2 [K00844; EC 2.7.1.1]
  HK3 (104680441): hexokinase-3 isoform X1 [K00844; EC 2.7.1.1]
  HK2 (104674833): hexokinase-2 isoform X1 [K00844; EC 2.7.1.1]
  PFKL (104659937): ATP-dependent 6-phosphofructokinase, liver type isoform X1 [K00850; EC 2.7.1.11]
  PFKP (104678915): ATP-dependent 6-phosphofructokinase, platelet type isoform X1 [K00850; EC 2.7.1.11]
  PFKM (104654845): ATP-dependent 6-phosphofructokinase, muscle type [K00850; EC 2.7.1.11]
  PGAM2 (104671137): phosphoglycerate mutase 2 [K01834; EC 5.4.2.11]
  104675028: phosphoglycerate mutase 1 [K01834; EC 5.4.2.11]
  104658090: phosphoglycerate mutase 1 [K01834; EC 5.4.2.11]
  PGAM1 (104682816): phosphoglycerate mutase 1 [K01834; EC 5.4.2.11]
  LDHB (104660891): L-lactate dehydrogenase B chain [K00016; EC 1.1.1.27]
  LDHAL6B (104670887): L-lactate dehydrogenase A-like 6B [K00016; EC 1.1.1.27]
  104667649: L-lactate dehydrogenase C chain isoform X1 [K00016; EC 1.1.1.27]
  LDHAL6A (104667650): L-lactate dehydrogenase A-like 6A [K00016; EC 1.1.1.27]
  104667673: LOW QUALITY PROTEIN: L-lactate dehydrogenase B chain [K00016; EC 1.1.1.27]
  104670932: L-lactate dehydrogenase B chain [K00016; EC 1.1.1.27]
  104678767: L-lactate dehydrogenase B chain-like isoform X1 [K00016; EC 1.1.1.27]
  104654583: L-lactate dehydrogenase A chain isoform X1 [K00016; EC 1.1.1.27]
  104657046: L-lactate dehydrogenase A chain-like [K00016; EC 1.1.1.27]
  104667485: L-lactate dehydrogenase B chain [K00016; EC 1.1.1.27]
  104669589: L-lactate dehydrogenase B chain [K00016; EC 1.1.1.27]
  104657497: L-lactate dehydrogenase B chain-like isoform X1 [K00016; EC 1.1.1.27]
  104667647: L-lactate dehydrogenase A chain isoform X1 [K00016; EC 1.1.1.27]
  104682736: L-lactate dehydrogenase B chain [K00016; EC 1.1.1.27]
  115894908: L-lactate dehydrogenase B chain [K00016; EC 1.1.1.27]
  IDH1 (104672972): isocitrate dehydrogenase [NADP] cytoplasmic [K00031; EC 1.1.1.42]
  IDH2 (104674338): isocitrate dehydrogenase [NADP], mitochondrial isoform X2 [K00031; EC 1.1.1.42]
  TIGAR (104658981): fructose-2,6-bisphosphatase TIGAR [K14634; EC 3.1.3.46]
  PTEN (104675158): phosphatidylinositol 3,4,5-trisphosphate 3-phosphatase and dual-specificity protein phosphatase PTEN isoform X1 [K01110; EC 3.1.3.16, 3.1.3.48, 3.1.3.67]
  PIK3CD (104663050): phosphatidylinositol 4,5-bisphosphate 3-kinase catalytic subunit delta isoform isoform X1 [K00922; EC 2.7.1.153]
  PIK3CB (104665061): phosphatidylinositol 4,5-bisphosphate 3-kinase catalytic subunit beta isoform isoform X1 [K00922; EC 2.7.1.153]
  PIK3CA (104670605): phosphatidylinositol 4,5-bisphosphate 3-kinase catalytic subunit alpha isoform [K00922; EC 2.7.1.153]
  PIK3R3 (104662124): phosphatidylinositol 3-kinase regulatory subunit gamma [K02649]
  PIK3R1 (104675620): phosphatidylinositol 3-kinase regulatory subunit alpha isoform X1 [K02649]
  PIK3R2 (104680672): phosphatidylinositol 3-kinase regulatory subunit beta [K02649]
  AKT1 (104673041): RAC-alpha serine/threonine-protein kinase [K04456; EC 2.7.11.1]
  AKT2 (104676121): RAC-beta serine/threonine-protein kinase isoform X1 [K04456; EC 2.7.11.1]
  AKT3 (104654186): RAC-gamma serine/threonine-protein kinase isoform X1 [K04456; EC 2.7.11.1]
  115893905: RAC-gamma serine/threonine-protein kinase isoform X1 [K04456; EC 2.7.11.1]
  MTOR (104654362): serine/threonine-protein kinase mTOR isoform X1 [K07203; EC 2.7.11.1]
  SLC7A5 (104655997): large neutral amino acids transporter small subunit 1 [K13780]

Compounds on the reference map, across all species:
Pyruvate; Acetyl-CoA; L-Glutamate; 2-Oxoglutarate; D-Glucose; Oxaloacetate; Glycine; L-Alanine; Succinate; L-Aspartate; L-Arginine; L-Glutamine; L-Serine; L-Methionine; Phosphoenolpyruvate; L-Tryptophan; L-Phenylalanine; L-Tyrosine; D-Fructose 6-phosphate; D-Glucose 6-phosphate; L-Cysteine; Fumarate; L-Leucine; L-Histidine; L-Proline; (S)-Malate; L-Asparagine; Citrate; L-Valine; (S)-Lactate; 3-Phospho-D-glycerate; Isocitrate; D-Fructose 1,6-bisphosphate; L-Isoleucine; 2-Phospho-D-glycerate; beta-D-Fructose 2,6-bisphosphate; Superoxide

This pathway is Central carbon metabolism in cancer - Rhinopithecus roxellana (golden snub-nosed monkey).
KEGG pathway rro05230
Class: Human Diseases > Cancer: overview

Malignant transformation of cells requires specific adaptations of cellular metabolism to support growth and survival. In the early twentieth century, Otto Warburg established that there are fundamental differences in the central metabolic pathways operating in malignant tissue. He showed that cancer cells consume a large amount of glucose, maintain high rate of glycolysis and convert a majority of glucose into lactic acid even under normal oxygen concentrations (Warburg's Effects). More recently, it has been recognized that the 'Warburg effect' encompasses a similarly increased utilization of glutamine. From the intermediate molecules provided by enhanced glycolysis and glutaminolysis, cancer cells synthesize most of the macromolecules required for the duplication of their biomass and genome. These cancer-specific alterations represent a major consequence of genetic mutations and the ensuing changes of signalling pathways in cancer cells. Three transcription factors, c-MYC, HIF-1 and p53, are key regulators and coordinate regulation of cancer metabolism in different ways, and many other oncogenes and tumor suppressor genes cluster along the signaling pathways that regulate c-MYC, HIF-1 and p53.

Related pathways:
  Glycolysis / Gluconeogenesis; Citrate cycle (TCA cycle); Pentose phosphate pathway; Oxidative phosphorylation; Alanine, aspartate and glutamate metabolism; Glycine, serine and threonine metabolism; Arginine and proline metabolism; Fatty acid metabolism; MAPK signaling pathway; HIF-1 signaling pathway; mTOR signaling pathway; PI3K-Akt signaling pathway
